# Pentose phosphate pathway - Eubacterium maltosivorans
KEGG pathway emt00030
Organism: Eubacterium maltosivorans (Prokaryotes > Bacteria > Clostridia > Eubacterium)
Projected from a reference pathway through KEGG orthologs, so not all of it need apply to this organism.
Class: Metabolism > Carbohydrate metabolism

## Pentose phosphate pathway, non-oxidative phase, fructose-6P => ribose-5P (module M00007, complete in this genome)
Step 1: D-Fructose 6-phosphate + D-Glyceraldehyde 3-phosphate <=> D-Erythrose 4-phosphate + D-Xylulose 5-phosphate (R01067, EC 2.2.1.1). Catalysed by transketolase: CPZ25_010080, CPZ25_010085, CPZ25_010840, CPZ25_010845.
Step 2: D-Erythrose 4-phosphate + D-Fructose 6-phosphate <=> Sedoheptulose 7-phosphate + D-Glyceraldehyde 3-phosphate. Sedoheptulose 7-phosphate + D-Glyceraldehyde 3-phosphate <=> D-Erythrose 4-phosphate + D-Fructose 6-phosphate (R08575, EC 2.2.1.2). Catalysed by transaldolase: fsa (CPZ25_018615).
Step 3: Sedoheptulose 7-phosphate + D-Glyceraldehyde 3-phosphate <=> D-Ribose 5-phosphate + D-Xylulose 5-phosphate (R01641, EC 2.2.1.1). Catalysed by transketolase: CPZ25_010080, CPZ25_010085, CPZ25_010840, CPZ25_010845.
Step 4: D-Xylulose 5-phosphate <=> D-Ribulose 5-phosphate. D-Ribulose 5-phosphate <=> D-Xylulose 5-phosphate (R01529, EC 5.1.3.1). Catalysed by ribulose-phosphate 3-epimerase: CPZ25_012855, rpe (CPZ25_013290).
Step 5: D-Ribulose 5-phosphate <=> D-Ribose 5-phosphate. D-Ribose 5-phosphate <=> D-Ribulose 5-phosphate (R01056, EC 5.3.1.6). Catalysed by ribose 5-phosphate isomerase B: CPZ25_014535, rpiB (CPZ25_010920).

## Pentose phosphate pathway (Pentose phosphate cycle) (module M00004, partly present)
Step 1: beta-D-Glucose 6-phosphate => D-Glucono-1,5-lactone 6-phosphate. Reaction R02736 or R10907. No gene is listed for this step.
Step 2: D-Glucono-1,5-lactone 6-phosphate => 6-Phospho-D-gluconate. Reaction R02035. No gene is listed for this step.
Step 3: 6-Phospho-D-gluconate => D-Ribulose 5-phosphate. Reaction R01528 or R10221. No gene is listed for this step.
Step 4: D-Ribulose 5-phosphate <=> D-Xylulose 5-phosphate. Reaction R01529 (CPZ25_012855, rpe), as in step 4 of module M00007.
Step 5: From the product of step 3: D-Ribulose 5-phosphate <=> D-Ribose 5-phosphate. Reaction R01056 (CPZ25_014535, rpiB), as in step 5 of module M00007.
Step 6: D-Ribose 5-phosphate + D-Xylulose 5-phosphate <=> Sedoheptulose 7-phosphate + D-Glyceraldehyde 3-phosphate. Reaction R01641 (CPZ25_010080, CPZ25_010085, CPZ25_010840, CPZ25_010845), as in step 3 of module M00007.
Step 7: Sedoheptulose 7-phosphate + D-Glyceraldehyde 3-phosphate <=> D-Erythrose 4-phosphate + D-Fructose 6-phosphate. Reaction R08575 (fsa), as in step 2 of module M00007.
Step 8: D-Erythrose 4-phosphate + D-Xylulose 5-phosphate <=> D-Fructose 6-phosphate + D-Glyceraldehyde 3-phosphate. Reaction R01067 (CPZ25_010080, CPZ25_010085, CPZ25_010840, CPZ25_010845), as in step 1 of module M00007.
Step 9: D-Fructose 6-phosphate <=> alpha-D-Glucose 6-phosphate. alpha-D-Glucose 6-phosphate <=> D-Fructose 6-phosphate (R13199, EC 5.3.1.9). Catalysed by glucose-6-phosphate isomerase: CPZ25_000915.
Step 10: alpha-D-Glucose 6-phosphate <=> beta-D-Glucose 6-phosphate (R02739, EC 5.3.1.9). Catalysed by glucose-6-phosphate isomerase: CPZ25_000915.

## Formaldehyde assimilation, ribulose monophosphate pathway (module M00345, partly present)
Step 1: D-Ribulose 5-phosphate + Formaldehyde <=> D-arabino-Hex-3-ulose 6-phosphate. Reaction R05338. No gene is listed for this step.
Step 2: D-arabino-Hex-3-ulose 6-phosphate <=> D-Fructose 6-phosphate. Reaction R05339. No gene is listed for this step.
Step 3: D-Fructose 6-phosphate => D-Fructose 1,6-bisphosphate. ATP + D-Fructose 6-phosphate <=> ADP + D-Fructose 1,6-bisphosphate (R00756, EC 2.7.1.11). Catalysed by 6-phosphofructokinase 1: pfkA (CPZ25_007785).
Step 4: D-Fructose 1,6-bisphosphate <=> D-Glyceraldehyde 3-phosphate. D-Fructose 1,6-bisphosphate <=> Glycerone phosphate + D-Glyceraldehyde 3-phosphate (R01068, EC 4.1.2.13). Catalysed by fructose-bisphosphate aldolase, class I: CPZ25_019360; fructose-bisphosphate aldolase, class II: fba (CPZ25_007295), fba (CPZ25_016765), CPZ25_020330, CPZ25_010070.

## Further reactions
D-Ribose 5-phosphate <=> 5-Phospho-alpha-D-ribose 1-diphosphate. ATP + D-Ribose 5-phosphate <=> AMP + 5-Phospho-alpha-D-ribose 1-diphosphate (R01049, EC 2.7.6.1). Catalysed by ribose-phosphate pyrophosphokinase: CPZ25_009230.
D-Glyceraldehyde => D-Glycerate. D-Glyceraldehyde + H2O + Oxidized ferredoxin <=> D-Glycerate + H+ + Reduced ferredoxin (R08571, EC 1.2.7.5). Catalysed by aldehyde:ferredoxin oxidoreductase: CPZ25_012120, CPZ25_007390, CPZ25_002030.
D-Glyceraldehyde 3-phosphate => 3-Phospho-D-glycerate. D-Glyceraldehyde 3-phosphate + NADP+ + H2O <=> 3-Phospho-D-glycerate + NADPH + H+ (R01058, EC 1.2.1.9). Catalysed by glyceraldehyde-3-phosphate dehydrogenase (NADP+): CPZ25_001000.
D-Fructose 1,6-bisphosphate => D-Fructose 6-phosphate. D-Fructose 1,6-bisphosphate + H2O <=> D-Fructose 6-phosphate + Orthophosphate (R00762, EC 3.1.3.11). Catalysed by fructose-1,6-bisphosphatase III: CPZ25_014295.
alpha-D-Glucose 6-phosphate <=> beta-D-Fructose 6-phosphate (R02740, EC 5.3.1.9). Catalysed by glucose-6-phosphate isomerase: CPZ25_000915.
D-Glycerate => 2-Phospho-D-glycerate. D-Glycerate + ATP <=> 2-Phospho-D-glycerate + ADP (R08572, EC 2.7.1.165). Catalysed by glycerate 2-kinase: CPZ25_003945.
D-Ribose <=> D-Ribose 5-phosphate. ATP + D-Ribose <=> ADP + D-Ribose 5-phosphate (R01051, EC 2.7.1.15). Catalysed by ribokinase: CPZ25_017840.
alpha-D-Ribose 1-phosphate <=> D-Ribose 5-phosphate (R01057, EC 5.4.2.2). Catalysed by phosphoglucomutase: CPZ25_010905.
2-Deoxy-D-ribose 5-phosphate <=> D-Glyceraldehyde 3-phosphate. 2-Deoxy-D-ribose 5-phosphate <=> D-Glyceraldehyde 3-phosphate + Acetaldehyde (R01066, EC 4.1.2.4). Catalysed by deoxyribose-phosphate aldolase: deoC (CPZ25_013445), deoC (CPZ25_013485), deoC (CPZ25_010040), deoC (CPZ25_010045), deoC (CPZ25_010050), deoC (CPZ25_010055), deoC (CPZ25_015375), deoC (CPZ25_002180).
Deoxyribose <=> 2-Deoxy-D-ribose 5-phosphate. 2-Deoxy-D-ribose 5-phosphate + ADP <=> Deoxyribose + ATP (R02750, EC 2.7.1.15). Catalysed by ribokinase: CPZ25_017840.

## Modules complete in this genome
PRPP biosynthesis, ribose-5P => PRPP (M00005)
Pentose phosphate pathway, non-oxidative phase, fructose-6P => ribose-5P (M00007)
